Organism: Floccifex porci. Proteins placed by automatic annotation (unreviewed entries).

Sub-pathway: L-isoleucine from 2-oxobutanoate
Step 1 of 4: acetolactate synthase (EC 2.2.1.6). Genes: ilvN (FYJ50_03875, A0A7X2T364), ilvB (FYJ50_03880, A0A7X2T3B2)
  2 pyruvate + H(+) = (2S)-2-acetolactate + CO2 [RHEA:25249]
Step 2 of 4: ketol-acid reductoisomerase (NADP(+)) (EC 1.1.1.86); ketol-acid reductoisomerase [NAD(P)(+)] (EC 1.1.1.383). Genes: ilvC (FYJ50_03860, A0A7X2N2I6)
  (2R)-2,3-dihydroxy-3-methylbutanoate + NADP(+) = (2S)-2-acetolactate + NADPH + H(+) [RHEA:22068]
  (2R,3R)-2,3-dihydroxy-3-methylpentanoate + NADP(+) = (S)-2-ethyl-2-hydroxy-3-oxobutanoate + NADPH + H(+) [RHEA:13493]
Step 3 of 4: dihydroxy-acid dehydratase (EC 4.2.1.9). Genes: ilvD (FYJ50_03870, A0A7X2T3Q6)
  (2R,3R)-2,3-dihydroxy-3-methylpentanoate = (S)-3-methyl-2-oxopentanoate + H2O [RHEA:27694]
  (2R)-2,3-dihydroxy-3-methylbutanoate = 3-methyl-2-oxobutanoate + H2O [RHEA:24809]
Step 4 of 4: branched-chain-amino-acid transaminase (EC 2.6.1.42). Genes: FYJ50_08170 (A0A7X2N418)
  L-leucine + 2-oxoglutarate = 4-methyl-2-oxopentanoate + L-glutamate [RHEA:18321]
  L-isoleucine + 2-oxoglutarate = (S)-3-methyl-2-oxopentanoate + L-glutamate [RHEA:24801]
  L-valine + 2-oxoglutarate = 3-methyl-2-oxobutanoate + L-glutamate [RHEA:24813]

Pathway: L-isoleucine biosynthesis (amino-acid biosynthesis) in Floccifex porci.
